Pathway: Phenylalanine, tyrosine and tryptophan biosynthesis - Danio rerio (zebrafish)
KEGG pathway dre00400
Organism: Danio rerio (zebrafish) (Eukaryotes > Animals > Fishes > Cypriniformes)
Projected from a reference pathway through KEGG orthologs, so not all of it need apply to this organism.
Class: Metabolism > Amino acid metabolism

Reactions:
- Phenylpyruvate <=> L-Phenylalanine. L-Phenylalanine + 2-Oxoglutarate <=> Phenylpyruvate + L-Glutamate (R00694, EC 2.6.1.1, 2.6.1.5). Catalysed by tyrosine aminotransferase: tat (561410); aspartate aminotransferase, cytoplasmic: got1 (406330), got1l1 (791730); aspartate aminotransferase, mitochondrial: got2b (335974), got2a (406688).
- 3-(4-Hydroxyphenyl)pyruvate <=> L-Tyrosine. L-Tyrosine + 2-Oxoglutarate <=> 3-(4-Hydroxyphenyl)pyruvate + L-Glutamate (R00734, EC 2.6.1.1, 2.6.1.5). Catalysed by tyrosine aminotransferase: tat; aspartate aminotransferase, cytoplasmic: got1, got1l1; aspartate aminotransferase, mitochondrial: got2b, got2a.
- L-Phenylalanine => Phenylpyruvate. L-Phenylalanine + H2O + Oxygen <=> Phenylpyruvate + Ammonia + Hydrogen peroxide (R00689, EC 1.4.3.2). Catalysed by L-amino-acid oxidase: il4i1 (337166).
- L-Phenylalanine => L-Tyrosine. Tetrahydrobiopterin + L-Phenylalanine + Oxygen <=> Dihydrobiopterin + L-Tyrosine + H2O (R01795, EC 1.14.16.1). Catalysed by phenylalanine-4-hydroxylase: pah (378962).
- L-Tyrosine => 3-(4-Hydroxyphenyl)pyruvate. L-Tyrosine + H2O + Oxygen <=> 3-(4-Hydroxyphenyl)pyruvate + Ammonia + Hydrogen peroxide (R00729, EC 1.4.3.2). Catalysed by L-amino-acid oxidase: il4i1.

Compounds on the reference map, across all species:
Phosphoenolpyruvate; L-Tryptophan; L-Phenylalanine; L-Tyrosine; Anthranilate; 5-Phospho-alpha-D-ribose 1-diphosphate; Phenylpyruvate; 3,4-Dihydroxybenzoate; Chorismate; Prephenate; D-Erythrose 4-phosphate; Quinate; D-Fructose 1,6-bisphosphate; L-Aspartate 4-semialdehyde; Indole; Shikimate; 3-Hydroxybenzoate; L-Arogenate; 3-Dehydroquinate; D-Fructose 1-phosphate; 3-(4-Hydroxyphenyl)pyruvate; 5-O-(1-Carboxyvinyl)-3-phosphoshikimate; 1-(2-Carboxyphenylamino)-1-deoxy-D-ribulose 5-phosphate; 3-Dehydroshikimate; Shikimate 3-phosphate; Indoleglycerol phosphate; N-(5-Phospho-D-ribosyl)anthranilate; 2-Dehydro-3-deoxy-D-arabino-heptonate 7-phosphate; 6-Deoxy-5-ketofructose 1-phosphate; 2-Amino-3,7-dideoxy-D-threo-hept-6-ulosonic acid; L-Homophenylalanine; 2-Oxo-4-phenylbutyric acid; 2-Benzylmalic acid; 3-Benzylmalic acid; (4R,5R)-4,5-Dihydroxycyclohexa-1(6),2-diene-1-carboxylate

Related pathways:
- Glycolysis / Gluconeogenesis; Pentose phosphate pathway; Ubiquinone and other terpenoid-quinone biosynthesis; Tyrosine metabolism; Phenylalanine metabolism; Tryptophan metabolism; Folate biosynthesis
